Glutathione biosynthesis in Alkalibacterium subtropicum

Class: Sulfur metabolism. Proteins placed by automatic annotation (unreviewed entries).

Sub-pathway: glutathione from L-cysteine and L-glutamate
Step 1 of 2: glutamate--cysteine ligase (EC 6.3.2.2); glutathione synthase (EC 6.3.2.3). Genes: gshAB (SAMN04488102_101147, A0A1I1EFK7)
  L-cysteine + L-glutamate + ATP = gamma-L-glutamyl-L-cysteine + ADP + phosphate + H(+) [RHEA:13285]
  gamma-L-glutamyl-L-cysteine + glycine + ATP = glutathione + ADP + phosphate + H(+) [RHEA:13557]
